# Coenzyme metabolism > chlorophyll metabolism > chlorophyll biosynthesis > magnesium-chelatase complex

Organism: Physcomitrium patens
Source: MapMan bin assignment (PLAZA 5.0)

Coenzyme metabolism > chlorophyll metabolism > chlorophyll biosynthesis > magnesium-chelatase complex > component CHLD (1):
LOC112292484

Coenzyme metabolism > chlorophyll metabolism > chlorophyll biosynthesis > magnesium-chelatase complex > component CHLH (2):
Pp3c10_13970, Pp3c10_13960

Coenzyme metabolism > chlorophyll metabolism > chlorophyll biosynthesis > magnesium-chelatase complex > component CHLI (2):
LOC112276373, LOC112287731

Coenzyme metabolism > chlorophyll metabolism > chlorophyll biosynthesis > magnesium-chelatase complex > accessory component GUN4 (2):
- Pp3c25_4400
- LOC112284067 (tetrapyrrole-binding protein, chloroplastic)

Identifier: 7.13.1.1
Parent bin: Coenzyme metabolism > chlorophyll metabolism > chlorophyll biosynthesis
Child terms with annotated genes: Coenzyme metabolism > chlorophyll metabolism > chlorophyll biosynthesis > magnesium-chelatase complex > component CHLD (1); Coenzyme metabolism > chlorophyll metabolism > chlorophyll biosynthesis > magnesium-chelatase complex > component CHLH (2); Coenzyme metabolism > chlorophyll metabolism > chlorophyll biosynthesis > magnesium-chelatase complex > component CHLI (2); Coenzyme metabolism > chlorophyll metabolism > chlorophyll biosynthesis > magnesium-chelatase complex > accessory component GUN4 (2)
